Siroheme biosynthesis in Frischella perrara

Class: Porphyrin-containing compound metabolism. Proteins placed by automatic annotation (unreviewed entries).

Sub-pathway: precorrin-2 from uroporphyrinogen III
Step 1 of 1: uroporphyrinogen-III C-methyltransferase (EC 2.1.1.107); sirohydrochlorin ferrochelatase (EC 4.99.1.4); precorrin-2 dehydrogenase (EC 1.3.1.76). Genes: cysG (FPB0191_00094, A0A0A7RXB7)
  uroporphyrinogen III + 2 S-adenosyl-L-methionine = precorrin-2 + 2 S-adenosyl-L-homocysteine + H(+) [RHEA:32459]
  siroheme + 2 H(+) = sirohydrochlorin + Fe(2+) [RHEA:24360]
  precorrin-2 + NAD(+) = sirohydrochlorin + NADH + 2 H(+) [RHEA:15613]
